MapMan bin: RNA processing > RNA modification > mRNA methylation > N6-methyladenosine methylation reading > methylation reader (ECT)
Species: Avicennia marina
Database: MapMan bin assignment (PLAZA 5.0)
Identifier: 16.5.8.2.1
Parent bin: RNA processing > RNA modification > mRNA methylation > N6-methyladenosine methylation reading

Genes assigned to this bin (8):
- MSTRG.20322
- MSTRG.5209
- MSTRG.18886
- MSTRG.18033
- MSTRG.19408
- MSTRG.26511
- MSTRG.18031
- MSTRG.10179
